L-threonine biosynthesis in Hassallia byssoidea VB512170

Class: Amino-acid biosynthesis. Proteins placed by automatic annotation (unreviewed entries).

Sub-pathway: L-threonine from L-aspartate
Step 1 of 5: aspartate kinase (EC 2.7.2.4). Genes: PI95_010465 (A0A846H6J0)
  L-aspartate + ATP = 4-phospho-L-aspartate + ADP [RHEA:23776]
Step 2 of 5: aspartate-semialdehyde dehydrogenase (EC 1.2.1.11). Genes: asd (PI95_005940, A0A846H4I0)
  L-aspartate 4-semialdehyde + phosphate + NADP(+) = 4-phospho-L-aspartate + NADPH + H(+) [RHEA:24284]
Step 3 of 5: homoserine dehydrogenase (EC 1.1.1.3). Genes: PI95_027645 (A0A846HF98)
  L-homoserine + NADP(+) = L-aspartate 4-semialdehyde + NADPH + H(+) [RHEA:15761]
Step 4 of 5: homoserine kinase (EC 2.7.1.39). Genes: thrB (PI95_030265, A0A846HGQ6)
  L-homoserine + ATP = O-phospho-L-homoserine + ADP + H(+) [RHEA:13985]
Step 5 of 5: threonine synthase (EC 4.2.3.1). Genes: PI95_011370 (A0A846H786), PI95_034135 (A0A846HJ29)
  O-phospho-L-homoserine + H2O = L-threonine + phosphate [RHEA:10840]
